Pathway: Tyrosine metabolism - Allorhizobium ampelinum
KEGG pathway avi00350
Organism: Allorhizobium ampelinum (Prokaryotes > Bacteria > Alphaproteobacteria > Allorhizobium)
Projected from a reference pathway through KEGG orthologs, so not all of it need apply to this organism.
Class: Metabolism > Amino acid metabolism

## Reactions
  L-Tyrosine <=> 3-(4-Hydroxyphenyl)pyruvate. L-Tyrosine + 2-Oxoglutarate <=> 3-(4-Hydroxyphenyl)pyruvate + L-Glutamate (R00734, EC 2.6.1.1, 2.6.1.9). Catalysed by aspartate aminotransferase: aatA (Avi_3150), aatA (Avi_7660), aatA (Avi_1056); aspartate aminotransferase: Avi_7524; histidinol-phosphate aminotransferase: hisC (Avi_2955), hisC (Avi_4034), hisC (Avi_9607), hisC (Avi_1423).
  L-Tyrosine => 3,4-Dihydroxy-L-phenylalanine. L-Tyrosine + Oxygen <=> 3,4-Dihydroxy-L-phenylalanine + H2O (R00731, EC 1.14.18.1). Catalysed by tyrosinase: Avi_2427.
  3,4-Dihydroxyphenylacetaldehyde => 3,4-Dihydroxyphenylacetate. 3,4-Dihydroxyphenylacetaldehyde + NAD+ + H2O <=> 3,4-Dihydroxyphenylacetate + NADH + H+ (R03300, EC 1.2.1.39). Catalysed by phenylacetaldehyde dehydrogenase: dhaS (Avi_5435).
  5,6-Dihydroxyindole => Indole-5,6-quinone. 2 5,6-Dihydroxyindole + Oxygen <=> 2 Indole-5,6-quinone + 2 H2O (R04884, EC 1.14.18.1). Catalysed by tyrosinase: Avi_2427.
  Tyramine => 4-Hydroxyphenylacetaldehyde. Tyramine + H2O + Oxygen <=> 4-Hydroxyphenylacetaldehyde + Ammonia + Hydrogen peroxide (R02382, EC 1.4.3.4). Catalysed by monoamine oxidase: Avi_2873.
  4-Hydroxyphenylacetaldehyde <=> 4-Hydroxyphenylacetate. 4-Hydroxyphenylacetaldehyde + NAD+ + H2O <=> 4-Hydroxyphenylacetate + NADH + H+ (R02695, EC 1.2.1.39). Catalysed by phenylacetaldehyde dehydrogenase: dhaS.
  L-Tyrosine => Dopaquinone. 3,4-Dihydroxy-L-phenylalanine + L-Tyrosine + Oxygen <=> Dopaquinone + 3,4-Dihydroxy-L-phenylalanine + H2O (R02078, EC 1.14.18.1). Catalysed by tyrosinase: Avi_2427.
  2,4-Dihydroxyhept-2-enedioate => Succinate semialdehyde. Succinate semialdehyde + Pyruvate <=> 2,4-Dihydroxyhept-2-enedioate (R01647, EC 4.1.2.52). Catalysed by 4-hydroxy-2-oxoheptanedioate aldolase: Avi_3561.
  Succinate semialdehyde => Succinate. Succinate semialdehyde + NAD+ + H2O <=> Succinate + NADH + H+ (R00713, EC 1.2.1.16). Catalysed by succinate-semialdehyde dehydrogenase / glutarate-semialdehyde dehydrogenase: attK2 (Avi_5862), attK (Avi_6093), attK (Avi_9222), attK (Avi_8160).
  Succinate semialdehyde => Succinate. Succinate semialdehyde + NADP+ + H2O <=> Succinate + NADPH + H+ (R00714, EC 1.2.1.16, 1.2.1.79). Catalysed by succinate-semialdehyde dehydrogenase / glutarate-semialdehyde dehydrogenase: attK2, attK.
  Dopamine => 3,4-Dihydroxyphenylacetaldehyde. Dopamine + H2O + Oxygen <=> 3,4-Dihydroxyphenylacetaldehyde + Ammonia + Hydrogen peroxide (R04300, EC 1.4.3.4). Catalysed by monoamine oxidase: Avi_2873.
  3-Methoxytyramine => 3-Methoxy-4-hydroxyphenylacetaldehyde. 3-Methoxytyramine + H2O + Oxygen <=> 3-Methoxy-4-hydroxyphenylacetaldehyde + Hydrogen peroxide + Ammonia (R04890, EC 1.4.3.4). Catalysed by monoamine oxidase: Avi_2873.
  L-Noradrenaline => 3,4-Dihydroxymandelaldehyde. L-Noradrenaline + H2O + Oxygen <=> 3,4-Dihydroxymandelaldehyde + Ammonia + Hydrogen peroxide (R02532, EC 1.4.3.4). Catalysed by monoamine oxidase: Avi_2873.
  L-Normetanephrine => 3-Methoxy-4-hydroxyphenylglycolaldehyde. L-Normetanephrine + H2O + Oxygen <=> 3-Methoxy-4-hydroxyphenylglycolaldehyde + Ammonia + Hydrogen peroxide (R04893, EC 1.4.3.4). Catalysed by monoamine oxidase: Avi_2873.
  L-Adrenaline => 3,4-Dihydroxymandelaldehyde. L-Adrenaline + H2O + Oxygen <=> 3,4-Dihydroxymandelaldehyde + Methylamine + Hydrogen peroxide (R02919, EC 1.4.3.4). Catalysed by monoamine oxidase: Avi_2873.
  L-Metanephrine => 3-Methoxy-4-hydroxyphenylglycolaldehyde. L-Metanephrine + H2O + Oxygen <=> 3-Methoxy-4-hydroxyphenylglycolaldehyde + Hydrogen peroxide + Methylamine (R04894, EC 1.4.3.4). Catalysed by monoamine oxidase: Avi_2873.
  3,4-Dihydroxyphenylethyleneglycol <=> 3,4-Dihydroxymandelaldehyde. 3,4-Dihydroxyphenylethyleneglycol + NAD+ <=> 3,4-Dihydroxymandelaldehyde + NADH + H+ (R04880, EC 1.1.1.1). Catalysed by alcohol dehydrogenase: Avi_2036; S-(hydroxymethyl)glutathione dehydrogenase / alcohol dehydrogenase: adhC (Avi_2506); alcohol dehydrogenase, propanol-preferring: adhP (Avi_5768), adhP (Avi_8187), adhP (Avi_9223).
